5-phospho-alpha-D-ribose 1-diphosphate biosynthesis in Halioglobus maricola

Class: Metabolic intermediate biosynthesis. Proteins placed by automatic annotation (unreviewed entries).

Sub-pathway: 5-phospho-alpha-D-ribose 1-diphosphate from D-ribose 5-phosphate (route I)
Step 1 of 1: ribose-phosphate diphosphokinase (EC 2.7.6.1). Genes: prs (EY643_03615, A0A5P9NPJ5)
  D-ribose 5-phosphate + ATP = 5-phospho-alpha-D-ribose 1-diphosphate + AMP + H(+) [RHEA:15609]
